Glycine biosynthesis in Sphingobacterium paludis

Class: Amino-acid biosynthesis. Proteins placed by automatic annotation (unreviewed entries).

Sub-pathway: glycine from L-serine
Step 1 of 1: glycine hydroxymethyltransferase (EC 2.1.2.1). Genes: glyA (B0I21_102229, A0A4R7D6A5)
  (6R)-5,10-methylene-5,6,7,8-tetrahydrofolate + glycine + H2O = (6S)-5,6,7,8-tetrahydrofolate + L-serine [RHEA:15481]
